adenine and adenosine salvage V in Corynebacterium pseudopelargi
Subsystem of Corynebacterium-Pseudopelargi (paromita98/RECONSTRUCTION-OF-GENOME-SCALE-METABOLIC-MODEL), a genome-scale metabolic model of Corynebacterium pseudopelargi. It holds 13 reactions and 1 gene.

1. Adenosine aminohydrolase (rxn01137_c0), EC 3.5.4.4
   H2O + H+ + Adenosine => NH3 + Inosine  (cytosol)
   Genes: NZ_CP033898_1_824183_824887
   KEGG R01560; MetaNetX MNXR95432

2. inosine:phosphate alpha-D-ribosyltransferase (rxn01358_c0), EC 2.4.2.1
   Phosphate + Inosine <=> Ribose 1-phosphate + HYXN  (cytosol)
   KEGG R01863; MetaNetX MNXR103347

3. Deoxyinosine:orthophosphate ribosyltransferase (rxn01985_c0), EC 2.4.2.1
   Phosphate + Deoxyinosine <=> HYXN + deoxyribose-1-phosphate  (cytosol)
   KEGG R02748; MetaNetX MNXR103348

4. Deoxyguanosine:orthophosphate ribosyltransferase (rxn01446_c0), EC 2.4.2.1
   Phosphate + Deoxyguanosine <=> Guanine + deoxyribose-1-phosphate  (cytosol)
   KEGG R01969; MetaNetX MNXR103346

5. guanosine:phosphate alpha-D-ribosyltransferase (rxn01548_c0), EC 2.4.2.1
   Phosphate + Guanosine <=> Ribose 1-phosphate + Guanine  (cytosol)
   KEGG R02147; MetaNetX MNXR103345

6. Adenosine:phosphate alpha-D-ribosyltransferase (rxn01138_c0), EC 2.4.2.1
   Phosphate + Adenosine <=> Adenine + Ribose 1-phosphate  (cytosol)
   KEGG R01561; MetaNetX MNXR103343

7. Deoxyadenosine:orthophosphate ribosyltransferase (rxn01859_c0), EC 2.4.2.1
   Phosphate + Deoxyadenosine <=> Adenine + deoxyribose-1-phosphate  (cytosol)
   KEGG R02557; MetaNetX MNXR103344

8. deoxyuridine:orthophosphate 2-deoxy-D-ribosyltransferase (rxn01799_c0), EC 2.4.2.1
   Phosphate + Deoxyuridine <=> Uracil + deoxyribose-1-phosphate  (cytosol)
   KEGG R02484; MetaNetX MNXR97818

9. purine-nucleoside:phosphate ribosyltransferase (rxn01684_c0), EC 2.4.2.1
   Phosphate + Nebularine <=> Ribose 1-phosphate + Purine  (cytosol)
   KEGG R08368; MetaNetX MNXR103350

10. N-Ribosylnicotinamide:orthophosphate ribosyltransferase (rxn01646_c0), EC 2.4.2.1
   Phosphate + N-Ribosylnicotinamide => H+ + Ribose 1-phosphate + Nicotinamide  (cytosol)
   KEGG R02294; MetaNetX MNXR103048

11. Nicotinate D-ribonucleoside:orthophosphate ribosyltransferase (rxn01647_c0), EC 2.4.2.1
   Phosphate + Nicotinate D-ribonucleoside => H+ + Ribose 1-phosphate + Niacin  (cytosol)
   KEGG R02295; MetaNetX MNXR102011

12. Xanthosine:orthophosphate ribosyltransferase (rxn01649_c0), EC 2.4.2.1
   Phosphate + Xanthosine => Ribose 1-phosphate + XAN  (cytosol)
   KEGG R02297; MetaNetX MNXR103349

13. Deoxyadenosine aminohydrolase (rxn01858_c0), EC 3.5.4.4
   H2O + H+ + Deoxyadenosine => NH3 + Deoxyinosine  (cytosol)
   Genes: NZ_CP033898_1_824183_824887
   KEGG R02556; MetaNetX MNXR97076